Haemophilus influenzae CHBN-III-8

Carbohydrate-active enzymes of this genome, by CAZy family (locus or protein name [GenBank protein]).
Taxonomy ID: 727
Lineage: cellular organisms; Bacteria; Pseudomonadati; Pseudomonadota; Gammaproteobacteria; Pasteurellales; Pasteurellaceae; Haemophilus
Glycoside Hydrolases (GH) in 11 proteins; GlycosylTransferases (GT) in 29 proteins; Carbohydrate Esterases (CE) in 2 proteins; Carbohydrate-Binding Modules (CBM) in 4 proteins

GH3
  CHBNIII8_00330 (NagZ) [BBF08000.1]
GH23
  CHBNIII8_02280 (MltC) [BBF08195.1]
  CHBNIII8_01650 (SlT) [BBF08132.1]
  CHBNIII8_07680 (MltF) [BBF08735.1]
GH31
  CHBNIII8_09500 [BBF08917.1]
GH77
  CHBNIII8_11950 (MalQ) [BBF09162.1]
  CHBNIII8_10260 (MalM) [BBF08993.1]
GH102
  CHBNIII8_08850 (MltA) [BBF08852.1]
GHnc
  CHBNIII8_05420 (MltG) [BBF08509.1]
GT2
  CHBNIII8_13830 [BBF09350.1]
  CHBNIII8_10580 [BBF09025.1]
  CHBNIII8_03300 [BBF08297.1]
  CHBNIII8_10570 [BBF09024.1]
GT4
  CHBNIII8_10550 [BBF09022.1]
GT5
  CHBNIII8_11990 (GlgA) [BBF09166.1]
GT8
  CHBNIII8_07420 (fragment) [BBF08709.1]
  CHBNIII8_07410 (fragment) [BBF08708.1]
GT9
  CHBNIII8_15770 (RfaF) [BBF09544.1]
  CHBNIII8_04730 [BBF08440.1]
  CHBNIII8_07380 (OpsX) [BBF08705.1]
  CHBNIII8_04460 [BBF08413.1]
GT19
  CHBNIII8_16220 (LpxB) [BBF09589.1]
GT25
  CHBNIII8_02240 [BBF08191.1]
  CHBNIII8_04440 (Lex1) (fragment) [BBF08411.1]
  CHBNIII8_10560 [BBF09023.1]
  CHBNIII8_04430 (fragment) [BBF08410.1]
  CHBNIII8_04470 [BBF08414.1]
GT28
  CHBNIII8_15480 (MurG) [BBF09515.1]
GT30
  CHBNIII8_03310 (WaaA) [BBF08298.1]
GT35
  CHBNIII8_12000 (Glgp_2) [BBF09167.1]
  CHBNIII8_10250 (Glgp_1) [BBF08992.1]
GT42
  CHBNIII8_06430 [BBF08610.1]
GT51
  CHBNIII8_05600 (MrcA) [BBF08527.1]
  CHBNIII8_10320 (MrcB) [BBF08999.1]
  CHBNIII8_01630 (MtgA) [BBF08130.1]
GT52
  CHBNIII8_10540 (LsT) [BBF09021.1]
GT119
  CHBNIII8_15490 (FtsW) [BBF09516.1]
  CHBNIII8_09790 (MrdB) [BBF08946.1]
CE9
  CHBNIII8_08620 (NagA) [BBF08829.1]
CE11
  CHBNIII8_15420 (LpxC) [BBF09509.1]
CBM48+GH13
  CHBNIII8_11960 (GlgB) [BBF09163.1]
  CHBNIII8_11970 (GlgX) [BBF09164.1]
CBM50
  CHBNIII8_02800 (LppB) [BBF08247.1]
  CHBNIII8_09370 (AmiB) [BBF08904.1]